Organism: Blautia obeum A2-162. Proteins placed by automatic annotation (unreviewed entries).

Sub-pathway: 7,8-dihydroneopterin triphosphate from GTP
Step 1 of 1: GTP cyclohydrolase I (EC 3.5.4.16). Genes: folE (CK5_23160, D4LS91)
  GTP + H2O = 7,8-dihydroneopterin 3'-triphosphate + formate + H(+) [RHEA:17473]

Pathway: 7,8-dihydroneopterin triphosphate biosynthesis (cofactor biosynthesis) in Blautia obeum A2-162.
